L-histidine biosynthesis in Cellulosilyticum lentocellum DSM 5427

Class: Amino-acid biosynthesis. Proteins placed by automatic annotation (unreviewed entries).

Sub-pathway: L-histidine from 5-phospho-alpha-D-ribose 1-diphosphate
Step 1 of 9: ATP phosphoribosyltransferase (EC 2.4.2.17). Genes: hisG (Clole_2490, F2JGV4)
  1-(5-phospho-beta-D-ribosyl)-ATP + diphosphate = 5-phospho-alpha-D-ribose 1-diphosphate + ATP [RHEA:18473]
Step 3 of 9: phosphoribosyl-AMP cyclohydrolase (EC 3.5.4.19); phosphoribosyl-ATP diphosphatase (EC 3.6.1.31). Genes: hisI (Clole_2481, F2JGU5)
  1-(5-phospho-beta-D-ribosyl)-5'-AMP + H2O = 1-(5-phospho-beta-D-ribosyl)-5-[(5-phospho-beta-D-ribosylamino)methylideneamino]imidazole-4-carboxamide [RHEA:20049]
  1-(5-phospho-beta-D-ribosyl)-ATP + H2O = 1-(5-phospho-beta-D-ribosyl)-5'-AMP + diphosphate + H(+) [RHEA:22828]
Step 4 of 9: 1-(5-phosphoribosyl)-5-[(5-phosphoribosylamino)methylideneamino]imidazole-4-carboxamide isomerase (EC 5.3.1.16). Genes: hisA (Clole_2483, F2JGU7)
  1-(5-phospho-beta-D-ribosyl)-5-[(5-phospho-beta-D-ribosylamino)methylideneamino]imidazole-4-carboxamide = 5-[(5-phospho-1-deoxy-D-ribulos-1-ylimino)methylamino]-1-(5-phospho-beta-D-ribosyl)imidazole-4-carboxamide [RHEA:15469]
Step 5 of 9: imidazole glycerol-phosphate synthase (EC 4.3.2.10). Genes: hisF (Clole_2482, F2JGU6)
  5-[(5-phospho-1-deoxy-D-ribulos-1-ylimino)methylamino]-1-(5-phospho-beta-D-ribosyl)imidazole-4-carboxamide + L-glutamine = D-erythro-1-(imidazol-4-yl)glycerol 3-phosphate + 5-amino-1-(5-phospho-beta-D-ribosyl)imidazole-4-carboxamide + L-glutamate + H(+) [RHEA:24793]
Step 5 of 9: imidazole glycerol-phosphate synthase (EC 4.3.2.10); glutaminase (EC 3.5.1.2). Genes: hisH (Clole_2484, F2JGU8)
  5-[(5-phospho-1-deoxy-D-ribulos-1-ylimino)methylamino]-1-(5-phospho-beta-D-ribosyl)imidazole-4-carboxamide + L-glutamine = D-erythro-1-(imidazol-4-yl)glycerol 3-phosphate + 5-amino-1-(5-phospho-beta-D-ribosyl)imidazole-4-carboxamide + L-glutamate + H(+) [RHEA:24793]
  L-glutamine + H2O = L-glutamate + NH4(+) [RHEA:15889]
Step 6 of 9: imidazoleglycerol-phosphate dehydratase (EC 4.2.1.19). Genes: hisB (Clole_2485, F2JGU9)
  D-erythro-1-(imidazol-4-yl)glycerol 3-phosphate = 3-(imidazol-4-yl)-2-oxopropyl phosphate + H2O [RHEA:11040]
Step 7 of 9: histidinol-phosphate transaminase (EC 2.6.1.9). Genes: hisC (Clole_2488, F2JGV2)
  L-histidinol phosphate + 2-oxoglutarate = 3-(imidazol-4-yl)-2-oxopropyl phosphate + L-glutamate [RHEA:23744]
Step 8 of 9: histidinol-phosphatase (EC 3.1.3.15). Genes: Clole_2976 (F2JMM2)
  L-histidinol phosphate + H2O = L-histidinol + phosphate [RHEA:14465]
Step 9 of 9: histidinol dehydrogenase (EC 1.1.1.23). Genes: hisD (Clole_2489, F2JGV3)
  L-histidinol + 2 NAD(+) + H2O = L-histidine + 2 NADH + 3 H(+) [RHEA:20641]

Not placed at a step:
Other members. Genes: hisZ (Clole_2491, F2JGV5)
